Organism: Aestuariibaculum suncheonense. Proteins placed by automatic annotation (unreviewed entries).

Sub-pathway: CTP from cytidine
Step 1 of 3: uridine/cytidine kinase (EC 2.7.1.48). Genes: udk (ICJ84_13785, A0A8J6QA34)
  uridine + ATP = UMP + ADP + H(+) [RHEA:16825]
  cytidine + ATP = CMP + ADP + H(+) [RHEA:24674]

Pathway: CTP biosynthesis via salvage pathway (pyrimidine metabolism) in Aestuariibaculum suncheonense.
